Pathway: Other types of O-glycan biosynthesis - Marasmius oreades (fairy-ring mushroom)
KEGG pathway more00514
Organism: Marasmius oreades (fairy-ring mushroom) (Eukaryotes > Fungi > Basidiomycetes > Agaricomycetes)
Derived from the reference map by orthology, which does not show that the pathway is active here.
Class: Metabolism > Glycan biosynthesis and metabolism

Reactions
* Dolichyl phosphate D-mannose + [Protein]-L-serine <=> Dolichyl phosphate + G13027 (R07620, EC 2.4.1.109). Catalysed by dolichyl-phosphate-mannose-protein mannosyltransferase: E1B28_003920 (66072996), E1B28_007355 (66076431), E1B28_007418 (66076494).
* GDP-D-mannose + G13027 <=> GDP + G10737 (R09300, EC 2.4.1.-). Catalysed by alpha 1,2-mannosyltransferase: E1B28_002020 (66071096), E1B28_003057 (66072133), E1B28_008822 (66077898), E1B28_008823 (66077899), E1B28_009551 (66078627), E1B28_012550 (66081625).
* GDP-D-mannose + G10737 <=> GDP + G10842 (R09301, EC 2.4.1.-). Catalysed by alpha 1,2-mannosyltransferase: E1B28_002020, E1B28_003057, E1B28_008822, E1B28_008823, E1B28_009551, E1B28_012550.
